One subsystem of EMBL GEMs Corynebacterium sputi DSM 45148, a genome-scale metabolic model of Corynebacterium sputi DSM 45148: 35 reactions and 14 genes.
The model file names no subsystems; reactions are grouped by the subsystem or pathway that their identifiers have in BiGG, VMH, KEGG or MetaCyc, so a group may be only a fragment of its pathway.

1. Glycosyl transferase
   Enterochelin + UDPglucose => H+ + UDP + Enterobactin monoglycosylated  (cytosol)

2. Glycosyl transferase
   UDPglucose + Enterobactin monoglycosylated => H+ + UDP + Salmochelin-S4  (cytosol)

3. FMNH2-dependent monooxygenase, EC 1.14.14.5
   Reduced FMN + Isethionic acid + O2 => FMN + Glycolaldehyde + H+ + H2O + Sulfite  (cytosol)
   Genes: WP_084141981.1

4. FMNH2-dependent monooxygenase (methanesulfonate), EC 1.14.14.5
   Reduced FMN + Methanesulfonate + O2 => Formaldehyde + FMN + H+ + H2O + Sulfite  (cytosol)
   Genes: WP_084141981.1

5. FMNH2-dependent monooxygenase (ethanesulfonate)
   Ethanesulfonate + Reduced FMN + O2 => Acetaldehyde + FMN + H+ + H2O + Sulfite  (cytosol)
   Genes: WP_084141981.1

6. Enterochelin transport (secretion periplasm)
   Enterochelin [periplasm] + H+ [periplasm] => H+ [cytosol] + Enterochelin [extracellular space]
   Genes: WP_084141810.1

7. Mercury (Hg+2) ABC transporter (periplasm)
   ATP [cytosol] + H2O [cytosol] + Hg2+ [cytosol] => ADP [cytosol] + H+ [cytosol] + Phosphate [cytosol] + Hg2+ [periplasm]
   Genes: WP_027020079.1 or WP_051260351.1

8. Mercury (Hg+2) transport out via proton antiport (periplasm)
   Hg2+ [cytosol] + H+ [periplasm] => H+ [cytosol] + Hg2+ [periplasm]
   Genes: WP_027020628.1

9. Potassium transport out via proton antiport (periplasm)
   Potassium [cytosol] + H+ [periplasm] => H+ [cytosol] + Potassium [periplasm]
   Genes: WP_084142062.1

10. Magnesium (Mg+2) transport in/out via proton antiport (periplasm)
   2 H+ [cytosol] + Magnesium [periplasm] <=> Magnesium [cytosol] + 2 H+ [periplasm]

11. Magnesium (Mg+2) ABC transporter (ubtake, periplasm), EC 3.6.3.2
   ATP [cytosol] + H2O [cytosol] + Magnesium [periplasm] => ADP [cytosol] + H+ [cytosol] + Magnesium [cytosol] + Phosphate [cytosol]
   Genes: WP_027019664.1 or WP_051260366.1

12. Sodium transport out via proton antiport (cytoplasm to periplasm)
   Sodium [cytosol] + H+ [periplasm] => H+ [cytosol] + Sodium [periplasm]
   Genes: WP_084142062.1

13. Ammonia reversible transport (periplasm)
   Ammonium [periplasm] <=> Ammonium [cytosol]
   Genes: none (spontaneous)

14. O2 transport via diffusion (periplasm)
   O2 [periplasm] <=> O2 [cytosol]
   Genes: none (spontaneous)

15. Salmochelin S4 transport secretion periplasm
   H+ [periplasm] + Salmochelin-S4 [periplasm] => H+ [cytosol] + Salmochelin-S4 [extracellular space]

16. Cadmium (Cd+2) ABC transporter (periplasm), EC 3.6.3.46
   ATP [cytosol] + Cadmium [cytosol] + H2O [cytosol] => ADP [cytosol] + H+ [cytosol] + Phosphate [cytosol] + Cadmium [periplasm]
   Genes: WP_027020079.1 or WP_051260351.1

17. Cadmium (+2) transport in via permease (no H+)
   Cadmium [periplasm] => Cadmium [cytosol]
   Genes: WP_027018922.1

18. Cadmium (Cd+2) transport out via proton antiport (periplasm)
   Cadmium [cytosol] + H+ [periplasm] => H+ [cytosol] + Cadmium [periplasm]
   Genes: WP_027020628.1 or WP_084141472.1

19. Cobalt (Co+2) ABC transporter (periplasm)
   ATP [cytosol] + Co2+ [cytosol] + H2O [cytosol] => ADP [cytosol] + H+ [cytosol] + Phosphate [cytosol] + Co2+ [periplasm]
   Genes: WP_027020079.1 or WP_051260351.1

20. Cobalt transport in via permease (no H+)
   Co2+ [periplasm] => Co2+ [cytosol]
   Genes: WP_027018922.1

21. Cobalt (Co+2) transport out via proton antiport (periplasm)
   Co2+ [cytosol] + H+ [periplasm] => H+ [cytosol] + Co2+ [periplasm]
   Genes: WP_027020628.1 or WP_084141472.1

22. Copper (Cu+2) ABC transporter (periplasm), EC 3.6.3.4
   ATP [cytosol] + Cu2+ [cytosol] + H2O [cytosol] => ADP [cytosol] + H+ [cytosol] + Phosphate [cytosol] + Cu2+ [periplasm]
   Genes: WP_027020079.1 or WP_051260351.1

23. Copper transport in via permease (no H+)
   Cu2+ [periplasm] => Cu2+ [cytosol]
   Genes: WP_027018922.1

24. Iron (II) transport via ABC system (periplasm)
   ATP [cytosol] + H2O [cytosol] + Fe2+ [periplasm] => ADP [cytosol] + Fe2+ [cytosol] + H+ [cytosol] + Phosphate [cytosol]
   Genes: WP_027019092.1 or WP_027020527.1

25. Iron (Fe+2) transport out via proton antiport (periplasm)
   Fe2+ [cytosol] + H+ [periplasm] => H+ [cytosol] + Fe2+ [periplasm]
   Genes: WP_027020628.1

26. Iron (+2) transport in via permease (no H+)
   Fe2+ [periplasm] => Fe2+ [cytosol]
   Genes: WP_027018922.1

27. Ferroxidase, EC 1.16.3.1
   4 Fe2+ + 4 H+ + O2 => 4 Fe3+ + 2 H2O  (periplasm)
   Genes: WP_034646527.1

28. Manganese (Mn+2) transport out via proton antiport (periplasm)
   Mn2+ [cytosol] + H+ [periplasm] => H+ [cytosol] + Mn2+ [periplasm]
   Genes: WP_027020628.1 or WP_084141472.1

29. Manganese transport in via permease (no H+)
   Mn2+ [periplasm] => Mn2+ [cytosol]
   Genes: WP_027018922.1

30. Nickle (Ni+2) ABC transporter (periplasm), EC 3.6.3.24
   ATP [cytosol] + H2O [cytosol] + Nickel [cytosol] => ADP [cytosol] + H+ [cytosol] + Phosphate [cytosol] + Nickel [periplasm]
   Genes: WP_027020079.1 or WP_051260351.1

31. Nickel (+2) transport in via permease (no H+)
   Nickel [periplasm] => Nickel [cytosol]

32. Nickle (Ni+2) transport out via proton antiport (periplasm)
   Nickel [cytosol] + H+ [periplasm] => H+ [cytosol] + Nickel [periplasm]
   Genes: WP_027020628.1 or WP_084141472.1

33. Zinc (Zn+2) ABC transporter, efflux (periplasm), EC 3.6.3.5
   ATP [cytosol] + H2O [cytosol] + Zinc [cytosol] => ADP [cytosol] + H+ [cytosol] + Phosphate [cytosol] + Zinc [periplasm]
   Genes: WP_027020079.1 or WP_027020081.1 or WP_051260351.1

34. Zinc transport in via permease (no H+)
   Zinc [periplasm] => Zinc [cytosol]
   Genes: WP_027018922.1

35. Zinc (Zn+2) transport out via proton antiport (periplasm)
   Zinc [cytosol] + H+ [periplasm] => H+ [cytosol] + Zinc [periplasm]
   Genes: WP_027020628.1 or WP_084141472.1

Subsystem: Inorganic Ion Transport and Metabolism